palmitate biosynthesis II (bacteria and plants)

Organism: Oryza glaberrima
Source: OglaberrimaCyc enzyme list, placed on PMN pathways by enzyme name (computationally predicted pathway/genome database)

Identifier: PWY-5971
Synonyms: palmitate biosynthesis II (bacteria and plant cytoplasm)
Pathway class: Palmitate Biosynthesis
Part of: superpathway of fatty acid biosynthesis II (plant)
Linked pathways: an acetoacetyl-[acp] -> fatty acid biosynthesis initiation I; an octanoyl-[acp] -> lipoate biosynthesis and incorporation I; a (2E)-dec-2-enoyl-[acp] -> (5Z)-dodecenoate biosynthesis I; a (3R)-3-hydroxytetradecanoyl-[acp] -> lipid IVA biosynthesis
Evidence in the reference record: experimental

Summary (from the reference record of this pathway):
Palmitate is one of the most common saturated fatty acids found in animals and plants. It was discovered by Edmond Frémy in 1840 in saponified palm oil, of which it is a major component, and was named "palmitique". Palmitate is synthesized by stepwise condensation of C2 units to a growing acyl chain. Each elongation cycle results in the addition of two carbons to the acyl chain, and consists of four separate reactions. The first step is the condensation of a C2 unit with the nascent [acp]-bound acyl, forming a beta-ketoacyl-[acp] and CO2. This step is followed by reduction to a (3R)-3-hydroxyacyl-[acp], dehydration to a trans-delta2-enoyl-acyl-[acp], and a final reduction to form the elongated fatty acid-[acp]. This chain of event repeats itself several times, until the final product, palmitoyl-[acp], is formed. In plants, condensing enzyme KASI catalyzes the elongation cycle from C4 to C16 carbon length, and uses malonyl-ACP as the donor of C2 units. On the other hand, animals and lower eukaryotes such as yeast use malonyl-CoA as the C2 donor. Palmitoyl-[acp] is further extended to stearoyl-[acp] (see stearate biosynthesis II (bacteria and plants)) by condensing enzyme KASII. Additional specific condensing enzymes are required for further chain elongation to synthesize very long chain fatty acids (see very long chain fatty acid biosynthesis I).

Steps:
1. an acetoacetyl-[acp] + NADPH + H+ => a (3R)-3-hydroxybutanoyl-[acp] + NADP+ (EC 1.1.1.100; RXN-9514)
   no enzyme is linked to this step in the database
2. a (3R)-3-hydroxybutanoyl-[acp] => H2O + a (2E)-but-2-enoyl-[acp] (EC 4.2.1.59; 4.2.1.58-RXN)
   no enzyme is linked to this step in the database
3. a (2E)-but-2-enoyl-[acp] + NADH + H+ => a butanoyl-[acp] + NAD+ (EC 1.3.1.9; RXN-9657)
   no enzyme is linked to this step in the database
4. a butanoyl-[acp] + a malonyl-[acp] + H+ => a 3-oxohexanoyl-[acp] + CO2 + a soluble [acyl-carrier protein] (EC 2.3.1.179, 2.3.1.41; RXN-9516)
   no enzyme is linked to this step in the database
5. a 3-oxohexanoyl-[acp] + NADPH + H+ => a (3R)-3-hydroxyhexanoyl-[acp] + NADP+ (EC 1.1.1.100; RXN-9518)
   no enzyme is linked to this step in the database
6. a (3R)-3-hydroxyhexanoyl-[acp] => a (2E)-hex-2-enoyl-[acp] + H2O (EC 4.2.1.59; RXN-9520)
   no enzyme is linked to this step in the database
7. a (2E)-hex-2-enoyl-[acp] + NADH + H+ => a hexanoyl-[acp] + NAD+ (EC 1.3.1.9; RXN-9658)
   no enzyme is linked to this step in the database
8. a hexanoyl-[acp] + a malonyl-[acp] + H+ => a 3-oxooctanoyl-[acp] + CO2 + a soluble [acyl-carrier protein] (EC 2.3.1.179, 2.3.1.41; RXN-9523)
   no enzyme is linked to this step in the database
9. a 3-oxooctanoyl-[acp] + NADPH + H+ => a (3R)-3-hydroxyoctanoyl-[acp] + NADP+ (EC 1.1.1.100; RXN-9524)
   no enzyme is linked to this step in the database
10. a (3R)-3-hydroxyoctanoyl-[acp] => a (2E)-oct-2-enoyl-[acp] + H2O (EC 4.2.1.59; 4.2.1.59-RXN)
   no enzyme is linked to this step in the database
11. a (2E)-oct-2-enoyl-[acp] + NADH + H+ => an octanoyl-[acp] + NAD+ (EC 1.3.1.9; RXN-9659)
   no enzyme is linked to this step in the database
12. an octanoyl-[acp] + a malonyl-[acp] + H+ => a 3-oxodecanoyl-[acp] + CO2 + a soluble [acyl-carrier protein] (EC 2.3.1.179, 2.3.1.41; RXN-9527)
   no enzyme is linked to this step in the database
13. a 3-oxodecanoyl-[acp] + NADPH + H+ => a (3R)-3-hydroxydecanoyl-[acp] + NADP+ (EC 1.1.1.100; RXN-9528)
   no enzyme is linked to this step in the database
14. a (3R)-3-hydroxydecanoyl-[acp] => a (2E)-dec-2-enoyl-[acp] + H2O (EC 4.2.1.59; RXN-9655)
   no enzyme is linked to this step in the database
15. a (2E)-dec-2-enoyl-[acp] + NADH + H+ => a decanoyl-[acp] + NAD+ (EC 1.3.1.9; RXN-9660)
   no enzyme is linked to this step in the database
16. a decanoyl-[acp] + a malonyl-[acp] + H+ => a 3-oxododecanoyl-[acp] + CO2 + a soluble [acyl-carrier protein] (EC 2.3.1.179, 2.3.1.41; RXN-9531)
   no enzyme is linked to this step in the database
17. a 3-oxododecanoyl-[acp] + NADPH + H+ => a (3R)-3-hydroxydodecanoyl-[acp] + NADP+ (EC 1.1.1.100; RXN-9532)
   no enzyme is linked to this step in the database
18. a (3R)-3-hydroxydodecanoyl-[acp] => a (2E)-dodec-2-enoyl-[acp] + H2O (EC 4.2.1.59; RXN-9533)
   no enzyme is linked to this step in the database
19. a (2E)-dodec-2-enoyl-[acp] + NADH + H+ => a dodecanoyl-[acp] + NAD+ (EC 1.3.1.9; RXN-9661)
   no enzyme is linked to this step in the database
20. a dodecanoyl-[acp] + a malonyl-[acp] + H+ => a 3-oxotetradecanoyl-[acp] + CO2 + a soluble [acyl-carrier protein] (EC 2.3.1.41, 2.3.1.179; RXN-9535)
   no enzyme is linked to this step in the database
21. a 3-oxotetradecanoyl-[acp] + NADPH + H+ => a (3R)-3-hydroxytetradecanoyl-[acp] + NADP+ (EC 1.1.1.100; RXN-9536)
   no enzyme is linked to this step in the database
22. a (3R)-3-hydroxytetradecanoyl-[acp] => a (2E)-tetradec-2-enoyl-[acp] + H2O (EC 4.2.1.59; RXN-9537)
   no enzyme is linked to this step in the database
23. a (2E)-tetradec-2-enoyl-[acp] + NADH + H+ => a myristoyl-[acp] + NAD+ (EC 1.3.1.9; RXN-9662)
   no enzyme is linked to this step in the database
24. a myristoyl-[acp] + a malonyl-[acp] + H+ => a 3-oxohexadecanoyl-[acp] + CO2 + a soluble [acyl-carrier protein] (EC 2.3.1.179, 2.3.1.41; RXN-9539)
   no enzyme is linked to this step in the database
25. a 3-oxohexadecanoyl-[acp] + NADPH + H+ => a (3R)-3-hydroxyhexadecanoyl-[acp] + NADP+ (EC 1.1.1.100; RXN-9540)
   no enzyme is linked to this step in the database
26. a (3R)-3-hydroxyhexadecanoyl-[acp] => H2O + a (2E)-hexadec-2-enoyl-[acp] (EC 4.2.1.59; 4.2.1.61-RXN)
   no enzyme is linked to this step in the database
27. a (2E)-hexadec-2-enoyl-[acp] + NADH + H+ => a palmitoyl-[acp] + NAD+ (EC 1.3.1.9; RXN-9663)
   no enzyme is linked to this step in the database
28. a palmitoyl-[acp] + H2O => palmitate + a soluble [acyl-carrier protein] + H+ (EC 3.1.2.14; RXN-9549)
   enzyme: palmitoyl-[acyl-carrier-protein] hydrolase, encoded by ORGLA09G0026100
29. palmitate + coenzyme A + ATP => palmitoyl-CoA + diphosphate + AMP (EC 6.2.1.3; RXN-9623)
   enzyme: palmitate-CoA ligase, encoded by ORGLA12G0039400, ORGLA12G0025500, ORGLA11G0142800, ORGLA11G0041500, ORGLA11G0027300, ORGLA06G0035700, ORGLA01G0218100, ORGLA05G0097100, ORGLA01G0204600, ORGLA05G0021700
30. a dodecanoyl-[acp] + H2O => a soluble [acyl-carrier protein] + laurate + H+ (EC 3.1.2.21; 3.1.2.21-RXN)
   no enzyme is linked to this step in the database
   follows step 19
31. laurate + coenzyme A + ATP => lauroyl-CoA + diphosphate + AMP (EC 6.2.1.2, 6.2.1.3; RXN-16393)
   no enzyme is linked to this step in the database

Genes (11): ORGLA09G0026100, ORGLA12G0039400, ORGLA12G0025500, ORGLA11G0142800, ORGLA11G0041500, ORGLA11G0027300, ORGLA06G0035700, ORGLA01G0218100, ORGLA05G0097100, ORGLA01G0204600, ORGLA05G0021700
